# Chromatin organisation > histone chaperone activities > HIRA histone chaperone complex

Organism: Spirodela polyrhiza
Source: MapMan bin assignment (PLAZA 5.0)

Chromatin organisation > histone chaperone activities > HIRA histone chaperone complex > component HIRA (1):
Spipo0G0006500

Chromatin organisation > histone chaperone activities > HIRA histone chaperone complex > component UBN (1):
- Spipo13G0012500

Chromatin organisation > histone chaperone activities > HIRA histone chaperone complex > component CABIN1 (1):
Spipo12G0011700

Identifier: 12.2.3
Parent bin: Chromatin organisation > histone chaperone activities
Child terms with annotated genes: Chromatin organisation > histone chaperone activities > HIRA histone chaperone complex > component HIRA (1); Chromatin organisation > histone chaperone activities > HIRA histone chaperone complex > component UBN (1); Chromatin organisation > histone chaperone activities > HIRA histone chaperone complex > component CABIN1 (1)
